Photosynthesis > photophosphorylation > chlororespiration > NADH dehydrogenase-like (NDH) complex > lumen subcomplex L > component PnsL5
Davidia involucrata, MapMan bin assignment (PLAZA 5.0)

Identifier: 1.1.8.1.4.5
Parent bin: Photosynthesis > photophosphorylation > chlororespiration > NADH dehydrogenase-like (NDH) complex > lumen subcomplex L

Genes assigned to this bin (1):
- Dinv11703
